EMBL GEMs Sulfitobacter marinus DSM 23422: Purine and Pyrimidine Biosynthesis
Organism: Sulfitobacter marinus DSM 23422
21 reactions and 21 genes.
The model file names no subsystems; reactions are grouped by the subsystem or pathway that their identifiers have in BiGG, VMH, KEGG or MetaCyc, so a group may be only a fragment of its pathway.

- L-Aspartate + GTP + IMP -> N6-(1,2-Dicarboxyethyl)-AMP + GDP + 2 H+ + Phosphate in the cytosol. Adenylosuccinate synthase (EC 6.3.4.4), encoded by WP_093914518.1.
- N6-(1,2-Dicarboxyethyl)-AMP <-> AMP + Fumarate in the cytosol. Adenylsuccinate lyase (EC 4.3.2.2), encoded by WP_093915823.1.
- (S)-2-[5-Amino-1-(5-phospho-D-ribosyl)imidazole-4-carboxamido]succinate <-> 5-Amino-1-(5-Phospho-D-ribosyl)imidazole-4-carboxamide + Fumarate in the cytosol. Adenylosuccinate lyase (EC 4.3.2.2), encoded by WP_093915823.1.
- 10-Formyltetrahydrofolate + 5-Amino-1-(5-Phospho-D-ribosyl)imidazole-4-carboxamide <-> 5-Formamido-1-(5-phospho-D-ribosyl)imidazole-4-carboxamide + 5,6,7,8-Tetrahydrofolate in the cytosol. Phosphoribosylaminoimidazolecarboxamide formyltransferase (EC 2.1.2.3), encoded by WP_093916543.1.
- H2O + IMP <-> 5-Formamido-1-(5-phospho-D-ribosyl)imidazole-4-carboxamide in the cytosol. IMP cyclohydrolase (EC 3.5.4.10), encoded by WP_093916543.1.
- 10-Formyltetrahydrofolate + N1-(5-Phospho-D-ribosyl)glycinamide <-> N2-Formyl-N1-(5-phospho-D-ribosyl)glycinamide + H+ + 5,6,7,8-Tetrahydrofolate in the cytosol. Phosphoribosylglycinamide formyltransferase (EC 2.1.2.2), encoded by WP_093915162.1.
- ATP + N2-Formyl-N1-(5-phospho-D-ribosyl)glycinamide + L-Glutamine + H2O -> ADP + 2-(Formamido)-N1-(5-phospho-D-ribosyl)acetamidine + L-Glutamate + H+ + Phosphate in the cytosol. Phosphoribosylformylglycinamidine synthase (EC 6.3.5.3), encoded by WP_093915152.1 or WP_093916008.1.
- ATP + 2-(Formamido)-N1-(5-phospho-D-ribosyl)acetamidine -> ADP + 5-amino-1-(5-phospho-D-ribosyl)imidazole + 2 H+ + Phosphate in the cytosol. Phosphoribosylaminoimidazole synthase (EC 6.3.3.1), encoded by WP_093915163.1.
- L-Aspartate + Carbamoyl phosphate -> N-Carbamoyl-L-aspartate + H+ + Phosphate in the cytosol. Aspartate carbamoyltransferase (EC 2.1.3.2), encoded by WP_093915496.1.
- (S)-Dihydroorotate + H2O <-> N-Carbamoyl-L-aspartate + H+ in the cytosol. Dihydroorotase (EC 3.5.2.3), encoded by WP_093915492.1 or WP_093916005.1.
- ATP + L-Glutamine + H2O + UTP -> ADP + CTP + L-Glutamate + 2 H+ + Phosphate in the cytosol. CTP synthase (glutamine) (EC 6.3.4.2), encoded by WP_093914515.1.
- (S)-Dihydroorotate + Ubiquinone-8 -> Orotate + Ubiquinol-8 in the cytosol. Dihydoorotic acid dehydrogenase (quinone8), encoded by WP_093915609.1.
- Orotidine 5'-phosphate + Diphosphate <-> Orotate + 5-Phospho-alpha-D-ribose 1-diphosphate in the cytosol. Orotate phosphoribosyltransferase (EC 2.4.2.10), encoded by WP_093916004.1.
- L-Glutamine + H2O + 5-Phospho-alpha-D-ribose 1-diphosphate -> L-Glutamate + Diphosphate + 5-Phospho-beta-D-ribosylamine in the cytosol. Glutamine phosphoribosyldiphosphate amidotransferase (EC 2.4.2.14), encoded by WP_093915996.1.
- ATP + Glycine + 5-Phospho-beta-D-ribosylamine <-> ADP + N1-(5-Phospho-D-ribosyl)glycinamide + H+ + Phosphate in the cytosol. Phosphoribosylglycinamide synthase (EC 6.3.4.13), encoded by WP_093915163.1 or WP_093915838.1.
- (S)-Dihydroorotate + Menaquinone 8 -> Menaquinol 8 + Orotate in the cytosol. Dihydroorotic acid (menaquinone-8), encoded by WP_093915609.1.
- H2O + IMP + Nicotinamide adenine dinucleotide -> H+ + Nicotinamide adenine dinucleotide - reduced + Xanthosine 5'-phosphate in the cytosol. IMP dehydrogenase (EC 1.1.1.205), encoded by WP_093915386.1.
- ATP + Ammonium + Xanthosine 5'-phosphate -> AMP + GMP + 2 H+ + Diphosphate in the cytosol. GMP synthase (EC 6.3.5.2), encoded by WP_093914506.1.
- ATP + L-Glutamine + H2O + Xanthosine 5'-phosphate -> AMP + L-Glutamate + GMP + 2 H+ + Diphosphate in the cytosol. GMP synthase (EC 6.3.5.2), encoded by WP_093914506.1 or WP_093914993.1.
- H+ + Orotidine 5'-phosphate -> CO2 + UMP in the cytosol. Orotidine-5'-phosphate decarboxylase (EC 4.1.1.23), encoded by WP_093916581.1.
- 5-amino-1-(5-phospho-D-ribosyl)imidazole-4-carboxylate + L-Aspartate + ATP -> (S)-2-[5-Amino-1-(5-phospho-D-ribosyl)imidazole-4-carboxamido]succinate + ADP + H+ + Phosphate in the cytosol. Phosphoribosylaminoimidazolesuccinocarboxamide synthase (EC 6.3.2.6), encoded by WP_093915428.1 or WP_093917554.1.

Genes: WP_093915823.1, WP_093914518.1, WP_093916543.1, WP_093915496.1, WP_093914515.1, WP_093915609.1, WP_093915492.1, WP_093916005.1, WP_093915162.1, WP_093915996.1, WP_093914506.1, WP_093914993.1, WP_093915386.1, WP_093916581.1, WP_093916004.1, WP_093915163.1, WP_093915838.1, WP_093915428.1, WP_093917554.1, WP_093915152.1, WP_093916008.1